CMP-3-deoxy-D-manno-octulosonate biosynthesis in Marilutibacter alkalisoli

Class: Nucleotide-sugar biosynthesis. Proteins placed by automatic annotation (unreviewed entries).

Sub-pathway: CMP-3-deoxy-D-manno-octulosonate from 3-deoxy-D-manno-octulosonate and CTP
Step 1 of 1: 3-deoxy-manno-octulosonate cytidylyltransferase (EC 2.7.7.38). Genes: kdsB (FKV23_08795, A0A514BS23)
  3-deoxy-alpha-D-manno-oct-2-ulosonate + CTP = CMP-3-deoxy-beta-D-manno-octulosonate + diphosphate [RHEA:23448]
